Glyoxylate and dicarboxylate metabolism in Evtepia gabavorus (metagenomic species pangenome msp_0509)
Subsystem of Gut microbiome atlas model msp_0509, a genome-scale metabolic model of Evtepia gabavorus (metagenomic species pangenome msp_0509). It holds 8 reactions.
The model file names no subsystems; reactions are grouped by the subsystem or pathway that their identifiers have in BiGG, VMH, KEGG or MetaCyc, so a group may be only a fragment of its pathway.

reaction | equation | compartment | EC | gene rule | PMID
Formate:NAD+ oxidoreductase | NAD + Formate -> NADH + CO2 | cytosol | 1.2.1.2 | - | -
glycine synthase | NAD + Glycine + Tetrahydrofolate <-> NADH + CO2 + NH3 + 5-10-Methylenetetrahydrofolate | cytosol | 2.1.2.10 | - | -
2-Phosphoglycolate phosphohydrolase | H2O + 2-Phosphoglycolate -> Phosphate + H+ + Glycolate | cytosol | 3.1.3.18 | - | -
(S)-2-Hydroxy-acid:oxygen 2-oxidoreductase | O2 + Glycolate -> H2O2 + Glyoxalate | cytosol | 1.1.3.15 | - | -
Glycolate:NAD+ oxidoreductase | NADH + Glyoxalate + H+ -> NAD + Glycolate | cytosol | 1.1.1.26, 1.1.1.29 | - | -
(R)-Glycerate:NAD+ oxidoreductase | NADH + H+ + Tartronate semialdehyde -> NAD + Glycerate | cytosol | 1.1.1.60 | - | -
(R)-Glycerate:NADP+ oxidoreductase | NADPH + H+ + Tartronate semialdehyde -> NADP + Glycerate | cytosol | 1.1.1.60 | - | -
(3R)-3-Hydroxybutanoyl-CoA hydro-lyase | (R)-3-Hydroxybutanoyl-CoA <-> H2O + Crotonyl-CoA | cytosol | 4.2.1.55 | - | -